# External stimuli response > pathogen > effector-triggered immunity (ETI) network > co-regulatory protein (RAR1)

Organism: Calamus simplicifolius
Source: MapMan bin assignment (PLAZA 5.0)

Genes assigned to this bin (2):
- CALSI_Maker00013722
- CALSI_Maker00024653

Identifier: 26.9.2.5
Parent bin: External stimuli response > pathogen > effector-triggered immunity (ETI) network
